A KEGG organism pathway
Organism: Pseudomonas salmasensis (Prokaryotes > Bacteria > other Gammaproteobacteria > Pseudomonas)
Projected from a reference pathway through KEGG orthologs, so not all of it need apply to this organism.
Only part of this genome's gene assignments is listed here.

[Reaction sequence 1]
(1) D-Fructose 6-phosphate => D-Glucosamine 6-phosphate. L-Glutamine + D-Fructose 6-phosphate <=> L-Glutamate + D-Glucosamine 6-phosphate (R00768, EC 2.6.1.16). Catalysed by glutamine---fructose-6-phosphate transaminase (isomerizing): HU731_010365, glmS (HU731_015980).
(2) D-Glucosamine 6-phosphate <=> alpha-D-Glucosamine 1-phosphate. alpha-D-Glucosamine 1-phosphate <=> D-Glucosamine 6-phosphate (R02060, EC 5.4.2.10). Catalysed by phosphoglucosamine mutase: glmM (HU731_011480).
(3) alpha-D-Glucosamine 1-phosphate => N-Acetyl-alpha-D-glucosamine 1-phosphate. Acetyl-CoA + alpha-D-Glucosamine 1-phosphate <=> CoA + N-Acetyl-alpha-D-glucosamine 1-phosphate (R05332, EC 2.3.1.157). Catalysed by bifunctional UDP-N-acetylglucosamine pyrophosphorylase / glucosamine-1-phosphate N-acetyltransferase: glmU (HU731_015990).
(4) N-Acetyl-alpha-D-glucosamine 1-phosphate => UDP-N-acetyl-alpha-D-glucosamine. UTP + N-Acetyl-alpha-D-glucosamine 1-phosphate <=> Diphosphate + UDP-N-acetyl-alpha-D-glucosamine (R00416, EC 2.7.7.23). Catalysed by bifunctional UDP-N-acetylglucosamine pyrophosphorylase / glucosamine-1-phosphate N-acetyltransferase: glmU.
(5) UDP-N-acetyl-alpha-D-glucosamine => UDP-N-acetyl-3-(1-carboxyvinyl)-D-glucosamine. Phosphoenolpyruvate + UDP-N-acetyl-alpha-D-glucosamine <=> UDP-N-acetyl-3-(1-carboxyvinyl)-D-glucosamine + Orthophosphate (R00660, EC 2.5.1.7). Catalysed by UDP-N-acetylglucosamine 1-carboxyvinyltransferase: murA (HU731_020570).
(6) UDP-N-acetyl-3-(1-carboxyvinyl)-D-glucosamine => UDP-N-acetylmuramate. UDP-N-acetylmuramate + NAD+ <=> UDP-N-acetyl-3-(1-carboxyvinyl)-D-glucosamine + NADH + H+ (R03191, EC 1.3.1.98). Catalysed by UDP-N-acetylmuramate dehydrogenase: murB (HU731_004155). Alternatively: UDP-N-acetylmuramate + NADP+ <=> UDP-N-acetyl-3-(1-carboxyvinyl)-D-glucosamine + NADPH + H+ (R03192, EC 1.3.1.98). Catalysed by UDP-N-acetylmuramate dehydrogenase: murB.

[Reaction sequence 2]
(1) 1,6-Anhydro-N-acetyl-beta-muramate => N-Acetylmuramic acid 6-phosphate. ATP + 1,6-Anhydro-N-acetyl-beta-muramate + H2O <=> ADP + N-Acetylmuramic acid 6-phosphate (R12755, EC 2.7.1.170). Catalysed by anhydro-N-acetylmuramic acid kinase: HU731_012875.
(2) N-Acetylmuramic acid 6-phosphate => N-Acetylmuramate. N-Acetylmuramic acid 6-phosphate + H2O <=> N-Acetylmuramate + Orthophosphate (R11785, EC 3.1.3.105). Catalysed by N-acetyl-D-muramate 6-phosphate phosphatase: mupP (HU731_024150).
(3) N-Acetylmuramate => N-Acetylmuramic acid alpha-1-phosphate. N-Acetylmuramate + ATP <=> N-Acetylmuramic acid alpha-1-phosphate + ADP (R11024, EC 2.7.1.221). Catalysed by N-acetylmuramate 1-kinase: HU731_012990.
(4) N-Acetylmuramic acid alpha-1-phosphate => UDP-N-acetylmuramate. N-Acetylmuramic acid alpha-1-phosphate + UTP <=> UDP-N-acetylmuramate + Diphosphate (R11025, EC 2.7.7.99). Catalysed by N-acetyl-alpha-D-muramate 1-phosphate uridylyltransferase: HU731_012985.

[Reaction sequence 3]
(1) alpha-D-Glucose => alpha-D-Glucose 6-phosphate. ATP + alpha-D-Glucose <=> ADP + alpha-D-Glucose 6-phosphate (R01786, EC 2.7.1.2). Catalysed by glucokinase: HU731_010040.
(2) alpha-D-Glucose 6-phosphate <=> D-Glucose 1-phosphate. D-Glucose 1-phosphate <=> alpha-D-Glucose 6-phosphate (R00959, EC 5.4.2.2). Catalysed by phosphoglucomutase: pgm (HU731_001430); phosphomannomutase / phosphoglucomutase: HU731_015215.
(3) D-Glucose 1-phosphate <=> UDP-glucose. UTP + D-Glucose 1-phosphate <=> Diphosphate + UDP-glucose (R00289, EC 2.7.7.9). Catalysed by UTP--glucose-1-phosphate uridylyltransferase: galU (HU731_002070).

[Reaction sequence 4]
(1) D-Fructose 6-phosphate <=> D-Mannose 6-phosphate. D-Mannose 6-phosphate <=> D-Fructose 6-phosphate (R00772, EC 5.3.1.8). Catalysed by mannose-1-phosphate guanylyltransferase / mannose-6-phosphate isomerase: HU731_020950, HU731_025695.
(2) D-Mannose 6-phosphate <=> D-Mannose 1-phosphate (R01818, EC 5.4.2.8). Catalysed by phosphomannomutase / phosphoglucomutase: HU731_015215.
(3) D-Mannose 1-phosphate <=> GDP-mannose. GTP + D-Mannose 1-phosphate <=> Diphosphate + GDP-mannose (R00885, EC 2.7.7.13). Catalysed by mannose-1-phosphate guanylyltransferase / mannose-6-phosphate isomerase: HU731_020950, HU731_025695.

[Reaction sequence 5]
(1) UDP-glucose <=> UDP-alpha-D-galactose (R00291, EC 5.1.3.2). Catalysed by UDP-glucose 4-epimerase: galE (HU731_026755).
(2) UDP-alpha-D-galactose <=> UDP-alpha-D-galactofuranose (R00505, EC 5.4.99.9). Catalysed by UDP-galactopyranose mutase: glf (HU731_026745).

[Further reactions]
* UDP-glucose => UDP-glucuronate. UDP-glucose + H2O + 2 NAD+ <=> UDP-glucuronate + 2 NADH + 2 H+ (R00286, EC 1.1.1.22). Catalysed by UDPglucose 6-dehydrogenase: HU731_001870.
* Chitin => N-Acetyl-D-glucosamine. Chitin + H2O <=> N-Acetyl-D-glucosamine + Chitin (R01206, EC 3.2.1.14). Catalysed by chitinase: HU731_006375.
* N-Acetyl-D-glucosamine 6-phosphate => D-Glucosamine 6-phosphate. N-Acetyl-D-glucosamine 6-phosphate + H2O <=> D-Glucosamine 6-phosphate + Acetate (R02059, EC 3.5.1.25). Catalysed by N-acetylglucosamine-6-phosphate deacetylase: nagA (HU731_010360).
* N-Acetyl-D-glucosamine => N-Acetyl-D-glucosamine 6-phosphate. Protein N(pi)-phospho-L-histidine + N-Acetyl-D-glucosamine <=> Protein histidine + N-Acetyl-D-glucosamine 6-phosphate (R05199, EC 2.7.1.193). Catalysed by N-acetylglucosamine PTS system EIICBA or EIICB component: nagE (HU731_010375).
* N-Acetyl-D-glucosamine => N-Acetyl-alpha-D-glucosamine 1-phosphate. N-Acetyl-D-glucosamine + ATP <=> N-Acetyl-alpha-D-glucosamine 1-phosphate + ADP (R08968, EC 2.7.1.162, 2.7.1.-). Catalysed by N-acetylmuramate 1-kinase: HU731_012990.
* Chitin => Chitobiose. Chitin + H2O <=> Chitobiose + Chitin (R02334, EC 3.2.1.14). Catalysed by chitinase: HU731_006375.
* Chitobiose => N-Acetyl-D-glucosamine. Chitobiose + H2O <=> 2 N-Acetyl-D-glucosamine (R00022, EC 3.2.1.52). Catalysed by beta-N-acetylhexosaminidase: nagZ (HU731_023615).
* alpha-D-Glucose 6-phosphate <=> beta-D-Fructose 6-phosphate (R02740, EC 5.3.1.9). Catalysed by glucose-6-phosphate isomerase: pgi (HU731_011400).
* alpha-D-Glucose 6-phosphate <=> D-Fructose 6-phosphate (R13199, EC 5.3.1.9). Catalysed by glucose-6-phosphate isomerase: pgi.
* D-Glucose 1-phosphate => dTDP-glucose. dTTP + D-Glucose 1-phosphate <=> Diphosphate + dTDP-glucose (R02328, EC 2.7.7.24). Catalysed by glucose-1-phosphate thymidylyltransferase: rfbA (HU731_017535), rfbA (HU731_024225).
* UDP-L-arabinose <=> UDP-L-arabinofuranose (R09009, EC 5.4.99.9). Catalysed by UDP-galactopyranose mutase: glf.
* GDP-mannose => GDP-D-mannuronate. GDP-mannose + H2O + 2 NAD+ <=> GDP-D-mannuronate + 2 NADH + 2 H+ (R00880, EC 1.1.1.132). Catalysed by GDP-mannose 6-dehydrogenase: HU731_021005.
* D-Fructose => D-Fructose 6-phosphate. ATP + D-Fructose <=> ADP + D-Fructose 6-phosphate (R00760, EC 2.7.1.4). Catalysed by fructokinase: HU731_003075.

This pathway is Amino sugar and nucleotide sugar metabolism - Pseudomonas salmasensis.
KEGG pathway psam00520
Class: Metabolism > Glycan biosynthesis and metabolism

[Modules complete in this genome]
* UDP-Glc biosynthesis, Glc => UDP-Glc (M00549)
* UDP-GlcNAc biosynthesis, prokaryotes, Fru-6P => UDP-GlcNAc (M00909)
* UDP-MurNAc biosynthesis, Fru-6P => UDP-MurNAc (M00995)
* UDP-MurNAc biosynthesis, anhMurNAc => UDP-MurNAc (M00996)
* UDP-Galf biosynthesis, UDP-Glc => UDP-Galf (M01004)
* GDP-Man biosynthesis, Fru-6P => GDP-Man (M01000)
